A KEGG organism pathway
Organism: Ruminococcus albus (Prokaryotes > Bacteria > Clostridia > Ruminococcus)
The steps and any description are KEGG's general ones. This genome's genes are matched to them by orthology.

Reaction sequence 1:
1. Phosphatidylethanolamine => Phosphatidyl-N-methylethanolamine. S-Adenosyl-L-methionine + Phosphatidylethanolamine <=> S-Adenosyl-L-homocysteine + Phosphatidyl-N-methylethanolamine (R02056, EC 2.1.1.17). Catalysed by phosphatidylethanolamine/phosphatidyl-N-methylethanolamine N-methyltransferase: Rumal_1069.
2. Phosphatidyl-N-methylethanolamine => Phosphatidyl-N-dimethylethanolamine. S-Adenosyl-L-methionine + Phosphatidyl-N-methylethanolamine <=> S-Adenosyl-L-homocysteine + Phosphatidyl-N-dimethylethanolamine (R03424, EC 2.1.1.71). Catalysed by phosphatidylethanolamine/phosphatidyl-N-methylethanolamine N-methyltransferase: Rumal_1069.
3. Phosphatidyl-N-dimethylethanolamine => Phosphatidylcholine. S-Adenosyl-L-methionine + Phosphatidyl-N-dimethylethanolamine <=> S-Adenosyl-L-homocysteine + Phosphatidylcholine (R01320, EC 2.1.1.71). Catalysed by phosphatidylethanolamine/phosphatidyl-N-methylethanolamine N-methyltransferase: Rumal_1069.

Reaction sequence 2:
1. Phosphatidate => CDP-diacylglycerol. CTP + Phosphatidate <=> Diphosphate + CDP-diacylglycerol (R01799, EC 2.7.7.41). Catalysed by phosphatidate cytidylyltransferase: Rumal_2126.
2. CDP-diacylglycerol => Phosphatidylserine. CDP-diacylglycerol + L-Serine <=> CMP + Phosphatidylserine (R01800, EC 2.7.8.8). Catalysed by CDP-diacylglycerol---serine O-phosphatidyltransferase: Rumal_0338.
3. Phosphatidylserine => Phosphatidylethanolamine. Phosphatidylserine <=> Phosphatidylethanolamine + CO2 (R02055, EC 4.1.1.65). Catalysed by phosphatidylserine decarboxylase: Rumal_0336.

Further reactions:
- Choline phosphate => CDP-choline. CTP + Choline phosphate <=> Diphosphate + CDP-choline (R01890, EC 2.7.7.15). Catalysed by choline-phosphate cytidylyltransferase: Rumal_3603.
- sn-Glycerol 3-phosphate <=> Glycerone phosphate. sn-Glycerol 3-phosphate + NAD+ <=> Glycerone phosphate + NADH + H+ (R00842, EC 1.1.1.94). Catalysed by glycerol-3-phosphate dehydrogenase (NAD(P)+): Rumal_2131.
- 1-Acyl-sn-glycerol 3-phosphate => Phosphatidate. Phosphatidate + CoA <=> 1-Acyl-sn-glycerol 3-phosphate + Acyl-CoA (R02241, EC 2.3.1.51). Catalysed by 1-acyl-sn-glycerol-3-phosphate acyltransferase: Rumal_1158.
- sn-Glycerol 3-phosphate <=> Glycerone phosphate. sn-Glycerol 3-phosphate + NADP+ <=> Glycerone phosphate + NADPH + H+ (R00844, EC 1.1.1.94). Catalysed by glycerol-3-phosphate dehydrogenase (NAD(P)+): Rumal_2131.
- sn-Glycerol 3-phosphate <=> Glycerone phosphate. sn-Glycerol 3-phosphate + FAD <=> Glycerone phosphate + FADH2 (R00848, EC 1.1.5.3). Catalysed by glycerol-3-phosphate dehydrogenase: Rumal_3760.
- sn-Glycerol 3-phosphate => 1-Acyl-sn-glycerol 3-phosphate. Acyl phosphate + sn-Glycerol 3-phosphate <=> 1-Acyl-sn-glycerol 3-phosphate + Orthophosphate (R12241, EC 2.3.1.275). Catalysed by acyl phosphate:glycerol-3-phosphate acyltransferase: Rumal_2133.
- CDP-diacylglycerol => Phosphatidylglycerophosphate. CDP-diacylglycerol + sn-Glycerol 3-phosphate <=> CMP + Phosphatidylglycerophosphate (R01801, EC 2.7.8.5). Catalysed by CDP-diacylglycerol---glycerol-3-phosphate 3-phosphatidyltransferase: Rumal_2207.
- Phosphatidylglycerol => Cardiolipin. 2 Phosphatidylglycerol <=> Cardiolipin + Glycerol (R07390, EC 2.7.8.-). Catalysed by cardiolipin synthase A/B: Rumal_2634, Rumal_3274.

Compounds on the reference map, across all species:
Acyl-CoA; L-Serine; Acetaldehyde; sn-Glycerol 3-phosphate; Glycerone phosphate; Choline; Phosphatidylcholine; Ethanolamine; CDP-diacylglycerol; CDP-choline; Phosphatidylglycerol; Ethanolamine phosphate; Phosphatidylethanolamine; Phosphatidate; CDP-glycerol; CDP-ethanolamine; Choline phosphate; sn-Glycerol 1-phosphate; 1,2-Diacyl-sn-glycerol; sn-Glycero-3-phosphocholine; 1-Acyl-sn-glycerol 3-phosphate; 1-Phosphatidyl-D-myo-inositol; N-Methylethanolamine phosphate; sn-Glycero-3-phosphoethanolamine; Phosphatidyl-N-methylethanolamine; Acetylcholine; Phosphatidylserine; Acylglycerone phosphate; 1-Acylglycerophosphoinositol; L-Serine-phosphoethanolamine; Phosphatidylglycerophosphate; 2-Acyl-sn-glycerol 3-phosphate; 1-Acyl-sn-glycero-3-phosphocholine; 2-Acyl-sn-glycero-3-phosphocholine; Phosphatidyl-N-dimethylethanolamine; 1-Acyl-sn-glycero-3-phosphoethanolamine; 3-(O-Geranylgeranyl)-sn-glycerol 1-phosphate; 2,3-Bis-(O-geranylgeranyl)-sn-glycerol 1-phosphate; 2-Acyl-sn-glycero-3-phosphoethanolamine; 2-Acyl-sn-glycero-3-phosphoserine; Aminoacyl-phosphatidylglycerol; Cardiolipin; Triethanolamine; Diethanolamine; Phosphodimethylethanolamine; CDP-2,3-bis-(O-geranylgeranyl)-sn-glycerol; 1-Acyl-sn-glycero-3-phosphoserine; 1-Acyl-sn-glycero-3-phosphoglycerol; Monolysocardiolipin; Diacylglycerylhomoserine; Diacylglyceryl-N,N,N-trimethylhomoserine; 2,3-Bis-(O-geranylgeranyl)-sn-glycero-1-phospho-L-serine; 2,3-Bis-(O-phytanyl)-sn-glycerol 1-phosphate; Heptaprenylglyceryl phosphate; Heptaprenylglycerol; Diacetylheptaprenylglycerol

This pathway is Glycerophospholipid metabolism - Ruminococcus albus.
KEGG pathway ral00564
Class: Metabolism > Lipid metabolism

Modules complete in this genome:
- Phosphatidylcholine (PC) biosynthesis, PE => PC (M00091)
- Phosphatidylethanolamine (PE) biosynthesis, PA => PS => PE (M00093)

Related pathways:
- Glycolysis / Gluconeogenesis; Glycine, serine and threonine metabolism; Glycerolipid metabolism; Inositol phosphate metabolism; Pyruvate metabolism
